# Nicotinate and nicotinamide metabolism - Pedobacter ginsengisoli
KEGG pathway pgs00760
Organism: Pedobacter ginsengisoli (Prokaryotes > Bacteria > Bacteroidota > Pedobacter)
Genes are placed on KEGG's reference pathway by orthology. The organism may not use every step.
Only part of this genome's gene assignments is listed here.
Class: Metabolism > Metabolism of cofactors and vitamins

NAD biosynthesis, aspartate => quinolinate => NAD (module M00115, complete in this genome)
(1) L-Aspartate => Iminoaspartate. L-Aspartate + Oxygen <=> Iminoaspartate + Hydrogen peroxide (R00481, EC 1.4.3.16). Catalysed by L-aspartate oxidase: CPT03_18625.
(2) Iminoaspartate => Quinolinate. Quinolinate + 2 H2O + Orthophosphate <=> Iminoaspartate + Glycerone phosphate (R04292, EC 2.5.1.72). Catalysed by quinolinate synthase: CPT03_18630.
(3) Quinolinate => Nicotinate D-ribonucleotide. Nicotinate D-ribonucleotide + Diphosphate + CO2 <=> Quinolinate + 5-Phospho-alpha-D-ribose 1-diphosphate (R03348, EC 2.4.2.19). Catalysed by nicotinate-nucleotide pyrophosphorylase (carboxylating): nadC (CPT03_00405).
(4) Nicotinate D-ribonucleotide <=> Deamino-NAD+. ATP + Nicotinate D-ribonucleotide <=> Diphosphate + Deamino-NAD+ (R03005, EC 2.7.7.18). Catalysed by nicotinate-nucleotide adenylyltransferase: CPT03_18085.
(5) Deamino-NAD+ => NAD+. ATP + Deamino-NAD+ + L-Glutamine + H2O <=> AMP + Diphosphate + NAD+ + L-Glutamate (R00257, EC 6.3.5.1). Catalysed by NAD+ synthase (glutamine-hydrolysing): CPT03_20565.

Further reactions
* Succinate semialdehyde => Succinate. Succinate semialdehyde + NAD+ + H2O <=> Succinate + NADH + H+ (R00713, EC 1.2.1.16). Catalysed by succinate-semialdehyde dehydrogenase / glutarate-semialdehyde dehydrogenase: CPT03_06805.
* Succinate semialdehyde => Succinate. Succinate semialdehyde + NADP+ + H2O <=> Succinate + NADPH + H+ (R00714, EC 1.2.1.16, 1.2.1.79). Catalysed by succinate-semialdehyde dehydrogenase / glutarate-semialdehyde dehydrogenase: CPT03_06805.
* Nicotinate D-ribonucleotide <=> Nicotinate. Nicotinate D-ribonucleotide + Diphosphate + ADP + Orthophosphate <=> Nicotinate + 5-Phospho-alpha-D-ribose 1-diphosphate + ATP + H2O + H+ (R01724, EC 6.3.4.21). Catalysed by nicotinate phosphoribosyltransferase: pncB (CPT03_08340).
* Nicotinate D-ribonucleotide => Nicotinate D-ribonucleoside. Nicotinate D-ribonucleotide + H2O <=> Nicotinate D-ribonucleoside + Orthophosphate (R03346, EC 3.1.3.5). Catalysed by 5'-nucleotidase: CPT03_07835, CPT03_13610; 5'/3'-nucleotidase: CPT03_14680.
* Nicotinate D-ribonucleoside <=> Nicotinate. Nicotinate D-ribonucleoside + Orthophosphate <=> Nicotinate + alpha-D-Ribose 1-phosphate + H+ (R02295, EC 2.4.2.1). Catalysed by purine-nucleoside phosphorylase: CPT03_21450.
* Nicotinamide D-ribonucleotide <=> NAD+. ATP + Nicotinamide D-ribonucleotide <=> Diphosphate + NAD+ (R00137, EC 2.7.7.18). Catalysed by nicotinate-nucleotide adenylyltransferase: CPT03_18085.
* NAD+ => NADP+. ATP + NAD+ <=> ADP + NADP+ (R00104, EC 2.7.1.23). Catalysed by NAD+ kinase: CPT03_22455.
* NAD+ => Nicotinamide. NAD+ + Histone N6-acetyl-L-lysine + H2O <=> Nicotinamide + Histone-L-lysine + O-Acetyl-ADP-ribose + H+ (R10633, EC 2.3.1.286). Catalysed by NAD-dependent protein deacetylase/lipoamidase: CPT03_09255.
* NAD+ => Nicotinamide. NAD+ + Protein N6-acetyl-L-lysine + H2O <=> Nicotinamide + Protein lysine + O-Acetyl-ADP-ribose + H+ (R10634, EC 2.3.1.286). Catalysed by NAD-dependent protein deacetylase/lipoamidase: CPT03_09255.
* Nicotinamide D-ribonucleotide => Nicotinamide-beta-riboside. Nicotinamide D-ribonucleotide + H2O <=> Nicotinamide-beta-riboside + Orthophosphate (R02323, EC 3.1.3.5). Catalysed by 5'-nucleotidase: CPT03_07835, CPT03_13610; 5'/3'-nucleotidase: CPT03_14680.
* Nicotinamide-beta-riboside <=> Nicotinamide. Nicotinamide-beta-riboside + Orthophosphate <=> Nicotinamide + alpha-D-Ribose 1-phosphate (R02294, EC 2.4.2.1). Catalysed by purine-nucleoside phosphorylase: CPT03_21450.

Modules complete in this genome
* NAD biosynthesis, aspartate => quinolinate => NAD (M00115)
